Organism: Petrocella atlantisensis. Proteins placed by automatic annotation (unreviewed entries).

Member: glucuronate isomerase (EC 5.3.1.12). Genes: uxaC (PATL70BA_1823, A0A3P7RYA2)
  D-glucuronate = D-fructuronate [RHEA:13049]
  aldehydo-D-galacturonate = keto-D-tagaturonate [RHEA:27702]
Member: mannonate dehydratase (EC 4.2.1.8). Genes: uxuA (PATL70BA_2576, A0A3P7S0S8)
  D-mannonate = 2-dehydro-3-deoxy-D-gluconate + H2O [RHEA:20097]

Pathway: pentose and glucuronate interconversion (carbohydrate metabolism) in Petrocella atlantisensis.
